MapMan bin: Carbohydrate metabolism > sorbitol metabolism
Species: Chara braunii
Database: MapMan bin assignment (PLAZA 5.0)
Identifier: 3.5
Parent bin: Carbohydrate metabolism
Child terms with annotated genes: Carbohydrate metabolism > sorbitol metabolism > sorbitol dehydrogenase (1)

Carbohydrate metabolism > sorbitol metabolism > sorbitol dehydrogenase (1):
CBR_g29945
